Organism: Bradyrhizobium huanghuaihaiense. Proteins placed by automatic annotation (unreviewed entries).

Sub-pathway: L-glutamate from L-proline
Step 2 of 2: L-glutamate gamma-semialdehyde dehydrogenase (EC 1.2.1.88); proline dehydrogenase (EC 1.5.5.2). Genes: IQ16_02139 (A0A562RTY6)
  L-glutamate 5-semialdehyde + NAD(+) + H2O = L-glutamate + NADH + 2 H(+) [RHEA:30235]
  L-proline + a quinone = (S)-1-pyrroline-5-carboxylate + a quinol + H(+) [RHEA:23784]

Pathway: L-proline degradation into L-glutamate (amino-acid degradation) in Bradyrhizobium huanghuaihaiense.
